Lipoprotein biosynthesis (diacylglyceryl transfer) in Streptomyces lunaelactis

Class: Protein modification. Proteins placed by automatic annotation (unreviewed entries).

Member: phosphatidylglycerol--prolipoprotein diacylglyceryl transferase (EC 2.5.1.145). Genes: lgt (SLUN_09950, A0A2R4T016)
  L-cysteinyl-[prolipoprotein] + a 1,2-diacyl-sn-glycero-3-phospho-(1'-sn-glycerol) = an S-1,2-diacyl-sn-glyceryl-L-cysteinyl-[prolipoprotein] + sn-glycerol 1-phosphate + H(+) [RHEA:56712]
